# RNA biosynthesis > transcriptional regulation > AP2/ERF  transcription factor superfamily > transcription factor (DREB)

Organism: Schrenkiella parvula
Source: MapMan bin assignment (PLAZA 5.0)

Genes assigned to this bin (50):
- Sp6g14240
- Sp3g14650
- Sp4g27020
- Sp7g23510
- Sp7g36120
- Sp5g05010
- Sp1g34230
- Sp1g11200
- Sp2g01530
- Sp6g32020
- Sp1g17110
- Sp1g01030
- Sp4g05630
- Sp1g30610
- Sp1g20300
- Sp4g22560
- Sp5g30620
- Sp3g09350
- Sp4g17960
- Sp2g21820
- Sp5g26610
- Sp3g34150
- Sp4g20670
- Sp7g17370
- Sp6g23230
- Sp4g02330
- Sp5g32370
- Sp2g00370
- Sp2g00350
- Sp4g01260
- Sp1g11220
- Sp6g14260
- Sp7g11330
- Sp4g18750
- Sp5g02730
- Sp2g01550
- Sp2g29480
- Sp6g25870
- Sp6g10570
- Sp7g26090
- Sp5g33210
- Sp4g22680
- Sp5g11910
- Sp1g29080
- Sp6g37420
- Sp7g34870
- Sp2g28210
- Sp2g01540
- Sp1g19690
- Sp7g30570

Identifier: 15.5.7.2
Parent bin: RNA biosynthesis > transcriptional regulation > AP2/ERF  transcription factor superfamily
